Pathway: Glycerophospholipid metabolism - Xanthomonas translucens pv. undulosa
KEGG pathway xtn00564
Organism: Xanthomonas translucens pv. undulosa (Prokaryotes > Bacteria > other Gammaproteobacteria > Xanthomonas)
Genes are placed on KEGG's reference pathway by orthology. The organism may not use every step.
Class: Metabolism > Lipid metabolism

[Phosphatidylethanolamine (PE) biosynthesis, PA => PS => PE (module M00093, complete in this genome)]
(1) Phosphatidate => CDP-diacylglycerol. CTP + Phosphatidate <=> Diphosphate + CDP-diacylglycerol (R01799, EC 2.7.7.41). Catalysed by phosphatidate cytidylyltransferase: FD63_12280, FD63_17710.
(2) CDP-diacylglycerol => Phosphatidylserine. CDP-diacylglycerol + L-Serine <=> CMP + Phosphatidylserine (R01800, EC 2.7.8.8). Catalysed by CDP-diacylglycerol---serine O-phosphatidyltransferase: FD63_09595, FD63_16450.
(3) Phosphatidylserine => Phosphatidylethanolamine. Phosphatidylserine <=> Phosphatidylethanolamine + CO2 (R02055, EC 4.1.1.65). Catalysed by phosphatidylserine decarboxylase: FD63_06800.

[Further reactions]
  1,2-Diacyl-sn-glycerol => Phosphatidate. ATP + 1,2-Diacyl-sn-glycerol <=> ADP + Phosphatidate (R02240, EC 2.7.1.107). Catalysed by diacylglycerol kinase (ATP): FD63_03395.
  Phosphatidylcholine => Choline phosphate + 1,2-Diacyl-sn-glycerol. Phosphatidylcholine + H2O <=> 1,2-Diacyl-sn-glycerol + Choline phosphate (R01312, EC 3.1.4.3). Catalysed by phospholipase C: FD63_03635, FD63_14595.
  Phosphatidylcholine => 1-Acyl-sn-glycero-3-phosphocholine. Phosphatidylcholine + H2O <=> 1-Acyl-sn-glycero-3-phosphocholine + Fatty acid (R01315, EC 3.1.1.4). Catalysed by phospholipase A1/A2: FD63_08365.
  Phosphatidylcholine => 2-Acyl-sn-glycero-3-phosphocholine. Phosphatidylcholine + H2O <=> 2-Acyl-sn-glycero-3-phosphocholine + Fatty acid (R01316, EC 3.1.1.32). Catalysed by phospholipase A1/A2: FD63_08365.
  sn-Glycero-3-phosphocholine => sn-Glycerol 3-phosphate + Choline. sn-Glycero-3-phosphocholine + H2O <=> Choline + sn-Glycerol 3-phosphate (R01030, EC 3.1.4.46). Catalysed by glycerophosphoryl diester phosphodiesterase: FD63_04010, FD63_04640, FD63_17540.
  sn-Glycerol 3-phosphate <=> Glycerone phosphate. sn-Glycerol 3-phosphate + NAD+ <=> Glycerone phosphate + NADH + H+ (R00842, EC 1.1.1.94). Catalysed by glycerol-3-phosphate dehydrogenase (NAD(P)+): FD63_01065.
  1-Acyl-sn-glycerol 3-phosphate => Phosphatidate. Phosphatidate + CoA <=> 1-Acyl-sn-glycerol 3-phosphate + Acyl-CoA (R02241, EC 2.3.1.51). Catalysed by 1-acyl-sn-glycerol-3-phosphate acyltransferase: FD63_18920.
  sn-Glycerol 3-phosphate <=> Glycerone phosphate. sn-Glycerol 3-phosphate + NADP+ <=> Glycerone phosphate + NADPH + H+ (R00844, EC 1.1.1.94). Catalysed by glycerol-3-phosphate dehydrogenase (NAD(P)+): FD63_01065.
  sn-Glycerol 3-phosphate <=> Glycerone phosphate. sn-Glycerol 3-phosphate + FAD <=> Glycerone phosphate + FADH2 (R00848, EC 1.1.5.3). Catalysed by glycerol-3-phosphate dehydrogenase: FD63_18310.
  sn-Glycerol 3-phosphate => 1-Acyl-sn-glycerol 3-phosphate. sn-Glycerol 3-phosphate + Acyl-CoA <=> 1-Acyl-sn-glycerol 3-phosphate + CoA (R00851, EC 2.3.1.15). Catalysed by glycerol-3-phosphate O-acyltransferase: FD63_19330.
  Phosphatidylserine => 2-Acyl-sn-glycero-3-phosphoserine. Phosphatidylserine + H2O <=> 2-Acyl-sn-glycero-3-phosphoserine + Fatty acid (R04034, EC 3.1.1.32). Catalysed by phospholipase A1/A2: FD63_08365.
  Phosphatidylethanolamine => Ethanolamine phosphate + 1,2-Diacyl-sn-glycerol. Phosphatidylethanolamine + H2O <=> 1,2-Diacyl-sn-glycerol + Ethanolamine phosphate (R02052, EC 3.1.4.3). Catalysed by phospholipase C: FD63_03635, FD63_14595.
  Phosphatidylethanolamine => 1-Acyl-sn-glycero-3-phosphoethanolamine. Phosphatidylethanolamine + H2O <=> 1-Acyl-sn-glycero-3-phosphoethanolamine + Fatty acid (R02053, EC 3.1.1.4). Catalysed by phospholipase A1/A2: FD63_08365.
  sn-Glycero-3-phosphoethanolamine => Ethanolamine + sn-Glycerol 3-phosphate. sn-Glycero-3-phosphoethanolamine + H2O <=> Ethanolamine + sn-Glycerol 3-phosphate (R01470, EC 3.1.4.46). Catalysed by glycerophosphoryl diester phosphodiesterase: FD63_04010, FD63_04640, FD63_17540.
  Phosphatidylethanolamine => 2-Acyl-sn-glycero-3-phosphoethanolamine. Phosphatidylethanolamine + H2O <=> 2-Acyl-sn-glycero-3-phosphoethanolamine + Fatty acid (R02054, EC 3.1.1.32). Catalysed by phospholipase A1/A2: FD63_08365.
  CDP-diacylglycerol => Phosphatidylglycerophosphate. CDP-diacylglycerol + sn-Glycerol 3-phosphate <=> CMP + Phosphatidylglycerophosphate (R01801, EC 2.7.8.5). Catalysed by CDP-diacylglycerol---glycerol-3-phosphate 3-phosphatidyltransferase: FD63_09160.
  Phosphatidylglycerol => 1,2-Diacyl-sn-glycerol + 1,2-Diacyl-sn-glycerol. Phosphatidylglycerol + H2O <=> 1,2-Diacyl-sn-glycerol + sn-Glycerol 3-phosphate (R02027, EC 3.1.4.3). Catalysed by phospholipase C: FD63_03635, FD63_14595.
  Phosphatidylglycerol => Cardiolipin. 2 Phosphatidylglycerol <=> Cardiolipin + Glycerol (R07390, EC 2.7.8.-). Catalysed by cardiolipin synthase A/B: FD63_00075, FD63_19040.

[Modules complete in this genome]
  Phosphatidylethanolamine (PE) biosynthesis, PA => PS => PE (M00093)
